One subsystem of Pedobacter_sp__Leaf194_SEED_model (roschlec/phdproject), a genome-scale metabolic model of Pedobacter sp. Leaf194: 3 reactions and 4 genes.
The model file names no subsystems; reactions are grouped by the subsystem or pathway that their identifiers have in BiGG, VMH, KEGG or MetaCyc, so a group may be only a fragment of its pathway.

reaction | equation | compartment | EC | gene rule | PMID
3 Hydroxybutanoate NAD plus oxidoreductase | NAD + (R)-3-Hydroxybutanoate <-> NADH + H+ + Acetoacetate | cytosol_0 | 1.1.1.30 | fig|1736297.5.peg.2364 | -
succinyl CoA acetoacetate CoA transferase | Succinyl-CoA + Acetoacetate <-> Succinate + Acetoacetyl-CoA | cytosol_0 | 2.8.3.5 | fig|1736297.5.peg.3507 or fig|1736297.5.peg.3506 | -
S 3 hydroxy 3 methylglutaryl CoA acetoacetate lyase acetyl CoA forming | HMG-CoA <-> Acetyl-CoA + Acetoacetate | cytosol_0 | 4.1.3.4 | fig|1736297.5.peg.2159 | -

Subsystem: Synthesis and degradation of ketone bodies